MapMan bin: Photosynthesis > photophosphorylation > photosystem II > assembly > assembly factor (LPA1)
Species: Durio zibethinus
Database: MapMan bin assignment (PLAZA 5.0)
Identifier: 1.1.1.3.1
Parent bin: Photosynthesis > photophosphorylation > photosystem II > assembly

Genes assigned to this bin (1):
- Duzib138G1578
